Polyketide sugar unit biosynthesis - Coprococcus eutactus
KEGG pathway cev00523
Organism: Coprococcus eutactus (Prokaryotes > Bacteria > Clostridia > Coprococcus)
The steps and any description are KEGG's general ones. This genome's genes are matched to them by orthology.
Class: Metabolism > Metabolism of terpenoids and polyketides

dTDP-L-Rha biosynthesis, Glc-1P => dTDP-L-Rha (module M00793, complete in this genome):
Step 1: D-Glucose 1-phosphate => dTDP-glucose. dTTP + D-Glucose 1-phosphate <=> Diphosphate + dTDP-glucose (R02328, EC 2.7.7.24). Catalysed by glucose-1-phosphate thymidylyltransferase: rfbA (LK421_04750).
Step 2: dTDP-glucose => dTDP-4-oxo-6-deoxy-D-glucose. dTDP-glucose <=> dTDP-4-oxo-6-deoxy-D-glucose + H2O (R06513, EC 4.2.1.46). Catalysed by dTDP-glucose 4,6-dehydratase: rfbB (LK421_04745).
Step 3: dTDP-4-oxo-6-deoxy-D-glucose <=> dTDP-4-dehydro-beta-L-rhamnose (R06514, EC 5.1.3.13). Catalysed by dTDP-4-dehydrorhamnose 3,5-epimerase: rfbC (LK421_04735).
Step 4: dTDP-4-dehydro-beta-L-rhamnose => dTDP-L-rhamnose. dTDP-L-rhamnose + NADP+ <=> dTDP-4-dehydro-beta-L-rhamnose + NADPH + H+ (R02777, EC 1.1.1.133). Catalysed by dTDP-4-dehydrorhamnose reductase: rfbD (LK421_04740).

Modules complete in this genome:
dTDP-L-Rha biosynthesis, Glc-1P => dTDP-L-Rha (M00793)
